CDP-diacylglycerol biosynthesis in Tsukamurella asaccharolytica

Class: Phospholipid metabolism. Proteins placed by automatic annotation (unreviewed entries).

Sub-pathway: CDP-diacylglycerol from sn-glycerol 3-phosphate
Step 3 of 3: phosphatidate cytidylyltransferase (EC 2.7.7.41). Genes: FK529_18400 (A0A5C5R6W0)
  a 1,2-diacyl-sn-glycero-3-phosphate + CTP + H(+) = a CDP-1,2-diacyl-sn-glycerol + diphosphate [RHEA:16229]
